Oxidative phosphorylation in Tepidicella xavieri

Class: Energy metabolism. Proteins placed by automatic annotation (unreviewed entries).

Member: cytochrome-c oxidase (EC 7.1.1.9). Genes: DFR43_11746 (A0A4R6U7J6), DFR43_101254 (A0A4R6UIW8)
  4 Fe(II)-[cytochrome c] + O2 + 8 H(+)(in) = 4 Fe(III)-[cytochrome c] + 2 H2O + 4 H(+)(out) [RHEA:11436]
Other members. Genes: DFR43_101257 (A0A4R6UGC9)
